Organism: Pedobacter frigoris. Proteins placed by automatic annotation (unreviewed entries).

Sub-pathway: L-histidine from 5-phospho-alpha-D-ribose 1-diphosphate
Step 1 of 9: ATP phosphoribosyltransferase (EC 2.4.2.17). Genes: hisG (FA047_01420, A0A4U1CSA2)
  1-(5-phospho-beta-D-ribosyl)-ATP + diphosphate = 5-phospho-alpha-D-ribose 1-diphosphate + ATP [RHEA:18473]
Step 3 of 9: phosphoribosyl-AMP cyclohydrolase (EC 3.5.4.19); phosphoribosyl-ATP diphosphatase (EC 3.6.1.31). Genes: hisI (FA047_01385, A0A4V5P2K9)
  1-(5-phospho-beta-D-ribosyl)-5'-AMP + H2O = 1-(5-phospho-beta-D-ribosyl)-5-[(5-phospho-beta-D-ribosylamino)methylideneamino]imidazole-4-carboxamide [RHEA:20049]
  1-(5-phospho-beta-D-ribosyl)-ATP + H2O = 1-(5-phospho-beta-D-ribosyl)-5'-AMP + diphosphate + H(+) [RHEA:22828]
Step 4 of 9: 1-(5-phosphoribosyl)-5-[(5-phosphoribosylamino)methylideneamino]imidazole-4-carboxamide isomerase (EC 5.3.1.16). Genes: hisA (FA047_01395, A0A4U1CMU0)
  1-(5-phospho-beta-D-ribosyl)-5-[(5-phospho-beta-D-ribosylamino)methylideneamino]imidazole-4-carboxamide = 5-[(5-phospho-1-deoxy-D-ribulos-1-ylimino)methylamino]-1-(5-phospho-beta-D-ribosyl)imidazole-4-carboxamide [RHEA:15469]
Step 5 of 9: imidazole glycerol-phosphate synthase (EC 4.3.2.10). Genes: hisF (FA047_16020, A0A4U1CH94), hisF (FA047_16085, A0A4U1CIZ7), hisF (FA047_01390, A0A4U1CMX8)
  5-[(5-phospho-1-deoxy-D-ribulos-1-ylimino)methylamino]-1-(5-phospho-beta-D-ribosyl)imidazole-4-carboxamide + L-glutamine = D-erythro-1-(imidazol-4-yl)glycerol 3-phosphate + 5-amino-1-(5-phospho-beta-D-ribosyl)imidazole-4-carboxamide + L-glutamate + H(+) [RHEA:24793]
Step 5 of 9: imidazole glycerol-phosphate synthase (EC 4.3.2.10); glutaminase (EC 3.5.1.2). Genes: hisH (FA047_16025, A0A4U1CFR7), hisH (FA047_16070, A0A4U1CHA2), hisH (FA047_01400, A0A4U1CPR8)
  5-[(5-phospho-1-deoxy-D-ribulos-1-ylimino)methylamino]-1-(5-phospho-beta-D-ribosyl)imidazole-4-carboxamide + L-glutamine = D-erythro-1-(imidazol-4-yl)glycerol 3-phosphate + 5-amino-1-(5-phospho-beta-D-ribosyl)imidazole-4-carboxamide + L-glutamate + H(+) [RHEA:24793]
  L-glutamine + H2O = L-glutamate + NH4(+) [RHEA:15889]
Step 6 of 9: imidazoleglycerol-phosphate dehydratase (EC 4.2.1.19); histidinol-phosphatase (EC 3.1.3.15). Genes: hisB (FA047_01405, A0A4U1CNG4)
  D-erythro-1-(imidazol-4-yl)glycerol 3-phosphate = 3-(imidazol-4-yl)-2-oxopropyl phosphate + H2O [RHEA:11040]
  L-histidinol phosphate + H2O = L-histidinol + phosphate [RHEA:14465]
Step 7 of 9: histidinol-phosphate transaminase (EC 2.6.1.9). Genes: hisC (FA047_01410, A0A4U1CLT2)
  L-histidinol phosphate + 2-oxoglutarate = 3-(imidazol-4-yl)-2-oxopropyl phosphate + L-glutamate [RHEA:23744]
Step 9 of 9: histidinol dehydrogenase (EC 1.1.1.23). Genes: hisD (FA047_01415, A0A4U1CSS1)
  L-histidinol + 2 NAD(+) + H2O = L-histidine + 2 NADH + 3 H(+) [RHEA:20641]

Pathway: L-histidine biosynthesis (amino-acid biosynthesis) in Pedobacter frigoris.
